# Protein biosynthesis > mRNA quality control > NMD Nonsense-Mediated Decay > SMG1C protein kinase complex > component SMG8

Organism: Utricularia gibba
Source: MapMan bin assignment (PLAZA 5.0)

Genes assigned to this bin (1):
- unitig_899.g15359

Identifier: 17.3.2.2.2
Parent bin: Protein biosynthesis > mRNA quality control > NMD Nonsense-Mediated Decay > SMG1C protein kinase complex
